Organism: Flagellimonas eckloniae. Proteins placed by automatic annotation (unreviewed entries).

Sub-pathway: pyridoxine 5'-phosphate from D-erythrose 4-phosphate
Step 3 of 5: phosphoserine transaminase (EC 2.6.1.52). Genes: serC (AAY42_04220, A0A0Q1CEM2)
  4-(phosphooxy)-L-threonine + 2-oxoglutarate = (R)-3-hydroxy-2-oxo-4-phosphooxybutanoate + L-glutamate [RHEA:16573]
  O-phospho-L-serine + 2-oxoglutarate = 3-phosphooxypyruvate + L-glutamate [RHEA:14329]
Step 5 of 5: pyridoxine 5'-phosphate synthase (EC 2.6.99.2). Genes: pdxJ (AAY42_08465, A0A0Q0WWS8)
  3-amino-2-oxopropyl phosphate + 1-deoxy-D-xylulose 5-phosphate = pyridoxine 5'-phosphate + phosphate + 2 H2O + H(+) [RHEA:15265]

Pathway: pyridoxine 5'-phosphate biosynthesis (cofactor biosynthesis) in Flagellimonas eckloniae.
